Dopamine biosynthesis in Bucorvus abyssinicus

Class: Catecholamine biosynthesis. Proteins placed by automatic annotation (unreviewed entries).

Other members. Genes: Th_0 (BUCABY_R00292, A0A7K4Y683)
